Starch and sucrose metabolism - Histophilus somni 2336
KEGG pathway hsm00500
Organism: Histophilus somni 2336 (Prokaryotes > Bacteria > other Gammaproteobacteria > Histophilus)
Genes are placed on KEGG's reference pathway by orthology. The organism may not use every step.
Class: Metabolism > Carbohydrate metabolism

Glycogen biosynthesis, glucose-1P => glycogen/starch (module M00854, complete in this genome)
1) D-Glucose 1-phosphate => UDP-glucose. UTP + D-Glucose 1-phosphate <=> Diphosphate + UDP-glucose (R00289, EC 2.7.7.9). Catalysed by UTP--glucose-1-phosphate uridylyltransferase: HSM_1063.
2) UDP-glucose => Amylose. Reaction R00292. No gene is listed for this step.
3) From the substrate of step 1: D-Glucose 1-phosphate => ADP-glucose. ATP + D-Glucose 1-phosphate <=> Diphosphate + ADP-glucose (R00948, EC 2.7.7.27). Catalysed by glucose-1-phosphate adenylyltransferase: HSM_1366.
4) ADP-glucose => Amylose. ADP-glucose + Amylose <=> ADP + Amylose (R02421, EC 2.4.1.21). Catalysed by starch synthase: HSM_1365.
5) Amylose <=> Starch (R02110, EC 2.4.1.18). Catalysed by 1,4-alpha-glucan branching enzyme: HSM_1368.

Further reactions
Starch => D-Glucose 1-phosphate. Starch + Orthophosphate <=> Amylose + D-Glucose 1-phosphate (R02111, EC 2.4.1.1). Catalysed by glycogen phosphorylase: HSM_1364; 4-alpha-glucanotransferase: HSM_1369; glycogen debranching enzyme: HSM_1367.
D-Glucose 6-phosphate <=> D-Fructose 6-phosphate (R00771, EC 5.3.1.9). Catalysed by glucose-6-phosphate isomerase: HSM_1413.
alpha,alpha-Trehalose => alpha,alpha'-Trehalose 6-phosphate. alpha,alpha-Trehalose + Protein N(pi)-phospho-L-histidine <=> alpha,alpha'-Trehalose 6-phosphate + Protein histidine (R02780, EC 2.7.1.201). Catalysed by sugar PTS system EIIA component: HSM_1011.
Cellobiose => 6-Phospho-beta-D-glucosyl-(1,4)-D-glucose. Protein N(pi)-phospho-L-histidine + Cellobiose <=> Protein histidine + 6-Phospho-beta-D-glucosyl-(1,4)-D-glucose (R11172, EC 2.7.1.205). Catalysed by cellobiose PTS system EIIA component: HSM_0452; cellobiose PTS system EIIB component: HSM_0453; cellobiose PTS system EIIC component: HSM_0456.
Maltose => Maltose 6'-phosphate. Protein N(pi)-phospho-L-histidine + Maltose <=> Protein histidine + Maltose 6'-phosphate (R04111, EC 2.7.1.208). Catalysed by sugar PTS system EIIA component: HSM_1011.
Maltose => D-Glucose + Amylose. Amylose + n D-Glucose <=> n Maltose (R05196, EC 2.4.1.25). Catalysed by 4-alpha-glucanotransferase: HSM_1369.
D-Fructose => D-Fructose 6-phosphate. ATP + D-Fructose <=> ADP + D-Fructose 6-phosphate (R00760, EC 2.7.1.4). Catalysed by fructokinase: HSM_0816.

Modules complete in this genome
Glycogen biosynthesis, glucose-1P => glycogen/starch (M00854)
